RNA polymerase in Salinilacihabitans rarus AD-4

Genome GCF_024296665.1 (Euryarchaeota); 10 of 16 orthologous groups present.

- RpoA, DNA-directed RNA polymerase, alpha subunit/40 kD subunit (COG0202): NKG98_RS05910 (WP_254768737.1, 249 aa)
- RpoB, DNA-directed RNA polymerase, beta subunit/140 kD subunit (COG0085): NKG98_RS10405 (WP_254765858.1, 609 aa), NKG98_RS10410 (WP_254765859.1, 524 aa)
- RpoC, DNA-directed RNA polymerase, beta' subunit/160 kD subunit (COG0086): NKG98_RS10395 (WP_254765857.1, 402 aa), NKG98_RS10400 (WP_254769460.1, 974 aa)
- RpoF, DNA-directed RNA polymerase, subunit F (COG1460): NKG98_RS03545 (WP_254768294.1, 118 aa)
- RpoZ, DNA-directed RNA polymerase, subunit K/omega (COG1758): NKG98_RS05940 (WP_254768742.1, 59 aa)
- RPB5, DNA-directed RNA polymerase, subunit H, RpoH/RPB5 (COG2012): NKG98_RS10415 (WP_254765860.1, 75 aa)
- RPB7, DNA-directed RNA polymerase, subunit E'/Rpb7 (COG1095): NKG98_RS14390 (WP_254766608.1, 190 aa)
- RPB9, DNA-directed RNA polymerase, subunit M/Transcription elongation factor TFIIS (COG1594): NKG98_RS06310 (WP_254768813.1, 107 aa), NKG98_RS16360 (WP_254767200.1, 102 aa)
- RPB11, DNA-directed RNA polymerase, subunit L/RPAC2 (COG1761): NKG98_RS01605 (WP_254768000.1, 99 aa)
- RPC10, DNA-directed RNA polymerase, subunit RPC12/RpoP, contains C4-type Zn-finger (COG1996): NKG98_RS00045 (WP_049922995.1, 44 aa)
Not found in this genome: RpoD (COG0568), RpoE (COG1595), RpoE (COG3343), RpoEps (COG5503), RpoN (COG1508), FliA (COG1191)
